Carbon fixation in photosynthetic organisms - Oceanimonas pelagia
KEGG pathway ope00710
Organism: Oceanimonas pelagia (Prokaryotes > Bacteria > other Gammaproteobacteria > Oceanimonas)
The steps and any description are KEGG's general ones. This genome's genes are matched to them by orthology.
Class: Metabolism > Energy metabolism

CAM (Crassulacean acid metabolism), dark (module M00168, complete in this genome)
1) Phosphoenolpyruvate + CO2 => Oxaloacetate. Orthophosphate + Oxaloacetate <=> H2O + Phosphoenolpyruvate + CO2 (R00345, EC 4.1.1.31). Catalysed by phosphoenolpyruvate carboxylase: ppc (PU634_17050).
2) Oxaloacetate => (S)-Malate. (S)-Malate + NAD+ <=> Oxaloacetate + NADH + H+ (R00342, EC 1.1.1.37). Catalysed by malate dehydrogenase: mdh (PU634_01695).

Reductive pentose phosphate cycle (Calvin cycle) (module M00165, partly present)
1) CO2 + D-Ribulose 1,5-bisphosphate => 3-Phospho-D-glycerate. Reaction R00024. No gene is listed for this step.
2) 3-Phospho-D-glycerate => 3-Phospho-D-glyceroyl phosphate. ATP + 3-Phospho-D-glycerate <=> ADP + 3-Phospho-D-glyceroyl phosphate (R01512, EC 2.7.2.3). Catalysed by phosphoglycerate kinase: PU634_10670.
3) 3-Phospho-D-glyceroyl phosphate => D-Glyceraldehyde 3-phosphate. D-Glyceraldehyde 3-phosphate + Orthophosphate + NAD+ <=> 3-Phospho-D-glyceroyl phosphate + NADH + H+ (R01061, EC 1.2.1.12). Catalysed by glyceraldehyde 3-phosphate dehydrogenase (phosphorylating): PU634_09545, gap (PU634_09555).
4) D-Glyceraldehyde 3-phosphate <=> Glycerone phosphate (R01015, EC 5.3.1.1). Catalysed by triosephosphate isomerase (TIM): tpiA (PU634_06915).
5) D-Glyceraldehyde 3-phosphate + Glycerone phosphate => D-Fructose 1,6-bisphosphate. D-Fructose 1,6-bisphosphate <=> Glycerone phosphate + D-Glyceraldehyde 3-phosphate (R01068, EC 4.1.2.13). Catalysed by fructose-bisphosphate aldolase, class II: fbaA (PU634_10665).
6) D-Fructose 1,6-bisphosphate => D-Fructose 6-phosphate. D-Fructose 1,6-bisphosphate + H2O <=> D-Fructose 6-phosphate + Orthophosphate (R00762, EC 3.1.3.11). Catalysed by fructose-1,6-bisphosphatase II: glpX (PU634_15045); fructose-1,6-bisphosphatase I: fbp (PU634_08375).
7) D-Fructose 6-phosphate + D-Glyceraldehyde 3-phosphate <=> D-Erythrose 4-phosphate + D-Xylulose 5-phosphate (R01067, EC 2.2.1.1). Catalysed by transketolase: tkt (PU634_05415).
8) D-Erythrose 4-phosphate + Glycerone phosphate => Sedoheptulose 1,7-bisphosphate. Sedoheptulose 1,7-bisphosphate <=> Glycerone phosphate + D-Erythrose 4-phosphate (R01829, EC 4.1.2.13). Catalysed by fructose-bisphosphate aldolase, class II: fbaA.
9) From the product of step 7: D-Erythrose 4-phosphate + D-Fructose 6-phosphate => Sedoheptulose 7-phosphate + D-Glyceraldehyde 3-phosphate. Sedoheptulose 7-phosphate + D-Glyceraldehyde 3-phosphate <=> D-Erythrose 4-phosphate + D-Fructose 6-phosphate (R08575, EC 2.2.1.2). Catalysed by transaldolase: tal (PU634_04015).
10) From the product of step 8: Sedoheptulose 1,7-bisphosphate => Sedoheptulose 7-phosphate. Reaction R01845. No gene is listed for this step.
11) Sedoheptulose 7-phosphate + D-Glyceraldehyde 3-phosphate <=> D-Ribose 5-phosphate + D-Xylulose 5-phosphate (R01641, EC 2.2.1.1). Catalysed by transketolase: tkt.
12) D-Ribose 5-phosphate <=> D-Ribulose 5-phosphate (R01056, EC 5.3.1.6). Catalysed by ribose 5-phosphate isomerase A: rpiA (PU634_09915).
13) From the product of step 11: D-Xylulose 5-phosphate => D-Ribulose 5-phosphate. D-Ribulose 5-phosphate <=> D-Xylulose 5-phosphate (R01529, EC 5.1.3.1). Catalysed by ribulose-phosphate 3-epimerase: rpe (PU634_02045).
14) D-Ribulose 5-phosphate => D-Ribulose 1,5-bisphosphate. ATP + D-Ribulose 5-phosphate <=> ADP + D-Ribulose 1,5-bisphosphate (R01523, EC 2.7.1.19). Catalysed by phosphoribulokinase: PU634_12700.

Further reactions
Oxaloacetate => Phosphoenolpyruvate. ATP + Oxaloacetate <=> ADP + Phosphoenolpyruvate + CO2 (R00341, EC 4.1.1.49). Catalysed by phosphoenolpyruvate carboxykinase (ATP): pckA (PU634_16975).
(S)-Malate <=> Pyruvate + CO2. (S)-Malate + NADP+ <=> Pyruvate + CO2 + NADPH + H+ (R00216, EC 1.1.1.40). Catalysed by malate dehydrogenase (oxaloacetate-decarboxylating)(NADP+): PU634_14625.

Modules complete in this genome
CAM (Crassulacean acid metabolism), dark (M00168)
